MapMan bin: Chromatin organisation > histone chaperone activities > HIRA histone chaperone complex > component HIRA
Species: Oryza alta
Database: MapMan bin assignment (PLAZA 5.0)
Identifier: 12.2.3.1
Parent bin: Chromatin organisation > histone chaperone activities > HIRA histone chaperone complex

Genes assigned to this bin (2):
- GWHGAZTO052801
- GWHGAZTO099188
